Quorum sensing - Desulfurobacterium thermolithotrophum
KEGG pathway dte02024
Organism: Desulfurobacterium thermolithotrophum (Prokaryotes > Bacteria > Aquificota > Desulfurobacterium)
Derived from the reference map by orthology, which does not show that the pathway is active here.
Only part of this genome's gene assignments is listed here.
Class: Cellular Processes > Cellular community - prokaryotes

Genes
Dester_1455: anthranilate synthase component I [K01657; EC 4.1.3.27]
Dester_1399: glutamine amidotransferase of anthranilate synthase [K01658; EC 4.1.3.27]
Dester_0438: Long-chain-fatty-acid--CoA ligase [K01897; EC 6.2.1.3]
Dester_0542: Protein translocase subunit secA [K03070; EC 7.4.2.8]
Dester_0132: signal recognition particle protein [K03106; EC 3.6.5.4]
Dester_1287: riboflavin biosynthesis protein RibD [K11752; EC 3.5.4.26, 1.1.1.193]
